Photosynthesis > photophosphorylation > photosystem I > assembly and maintenance > assembly factor (HCF101)
Digitaria exilis, MapMan bin assignment (PLAZA 5.0)

Identifier: 1.1.4.3.1
Parent bin: Photosynthesis > photophosphorylation > photosystem I > assembly and maintenance

Genes assigned to this bin (2):
- Dexi5A01G0025370
- Dexi5B01G0025590
